Galactose metabolism in Fusobacterium nucleatum subsp animalis 11 3 2
Subsystem of AGORA2 Fusobacterium nucleatum subsp animalis 11 3 2, a genome-scale metabolic model of Fusobacterium nucleatum subsp animalis 11 3 2, version 2.01. It holds 5 reactions and 9 genes.

reaction | equation | compartment | EC | gene rule | PMID
2-dehydro-3-deoxy-6-phosphogalactonate aldolase | 2-Dehydro-3-deoxy-D-galactonate 6-phosphate ⇌ Glyceraldehyde 3-phosphate + Pyruvate | cytosol | 4.1.2.21 | HMPREF0401_RS01520 | -
Galactokinase | ATP + D-Galactose → ADP + D-galactopyranose 1-phosphate + proton | cytosol | 2.7.1.6 | WP_008694801.1 or HMPREF0401_RS01270 | -
Galactose-1-Phosphate Uridylyltransferase | D-galactopyranose 1-phosphate + proton + UTP ⇌ Diphosphate + UDP-D-galactose(2-) | cytosol | 2.7.7.10, 2.7.7.64 | HMPREF0401_RS01265 or WP_008694802.1 | -
UDPglucose 4-Epimerase | UDPglucose ⇌ UDP-D-galactose(2-) | cytosol | 5.1.3.2 | HMPREF0401_RS07390 or HMPREF0401_RS01260 | -
UTP-Glucose-1-Phosphate Uridylyltransferase | D-Glucose 1-phosphate + proton + UTP ⇌ Diphosphate + UDPglucose | cytosol | 2.7.7.9 | HMPREF0401_RS08110 or WP_008692641.1 | -

Genes: HMPREF0401_RS01520, WP_008694801.1, HMPREF0401_RS01270, HMPREF0401_RS01265, WP_008694802.1, HMPREF0401_RS08110, WP_008692641.1, HMPREF0401_RS07390, HMPREF0401_RS01260